Organism: Muricoccus nepalensis. Proteins placed by automatic annotation (unreviewed entries).

Sub-pathway: menaquinol from 1,4-dihydroxy-2-naphthoate
Step 2 of 2: demethylmenaquinone methyltransferase (EC 2.1.1.163); 2-methoxy-6-polyprenyl-1,4-benzoquinol methylase (EC 2.1.1.201). Genes: ubiE (EAH89_12260, A0A502G5C0)
  a 2-demethylmenaquinol + S-adenosyl-L-methionine = a menaquinol + S-adenosyl-L-homocysteine + H(+) [RHEA:42640]
  a 2-methoxy-6-(all-trans-polyprenyl)benzene-1,4-diol + S-adenosyl-L-methionine = a 5-methoxy-2-methyl-3-(all-trans-polyprenyl)benzene-1,4-diol + S-adenosyl-L-homocysteine + H(+) [RHEA:28286]

Pathway: menaquinone biosynthesis (quinol/quinone metabolism) in Muricoccus nepalensis.
